Tetrahydrofolate interconversion in Halopseudomonas salegens

Class: One-carbon metabolism. Proteins placed by automatic annotation (unreviewed entries).

Member: glycine hydroxymethyltransferase (EC 2.1.2.1). Genes: glyA (SAMN05216210_0670, A0A1H2EFS2)
  (6R)-5,10-methylene-5,6,7,8-tetrahydrofolate + glycine + H2O = (6S)-5,6,7,8-tetrahydrofolate + L-serine [RHEA:15481]
Member: methylenetetrahydrofolate reductase (NADH) (EC 1.5.1.54); methylenetetrahydrofolate reductase [NAD(P)H] (EC 1.5.1.20). Genes: SAMN05216210_0085 (A0A1H2DYZ3)
  (6S)-5-methyl-5,6,7,8-tetrahydrofolate + NAD(+) = (6R)-5,10-methylene-5,6,7,8-tetrahydrofolate + NADH + H(+) [RHEA:19821]
Member: methylenetetrahydrofolate dehydrogenase (NADP(+)) (EC 1.5.1.5); methenyltetrahydrofolate cyclohydrolase (EC 3.5.4.9). Genes: folD (SAMN05216210_3009, A0A1H2HFX1)
  (6R)-5,10-methylene-5,6,7,8-tetrahydrofolate + NADP(+) = (6R)-5,10-methenyltetrahydrofolate + NADPH [RHEA:22812]
  (6R)-5,10-methenyltetrahydrofolate + H2O = (6R)-10-formyltetrahydrofolate + H(+) [RHEA:23700]
Member: methenyltetrahydrofolate cyclohydrolase (EC 3.5.4.9); methylenetetrahydrofolate dehydrogenase (NADP(+)) (EC 1.5.1.5). Genes: folD (SAMN05216210_0942, A0A1H2EQP7)
  (6R)-5,10-methenyltetrahydrofolate + H2O = (6R)-10-formyltetrahydrofolate + H(+) [RHEA:23700]
  (6R)-5,10-methylene-5,6,7,8-tetrahydrofolate + NADP(+) = (6R)-5,10-methenyltetrahydrofolate + NADPH [RHEA:22812]
